tetrapyrrole synthesis > uroporphyrinogen III synthase
Chlamydomonas reinhardtii, MapMan bin assignment (MapMan 3, JGI v5.5)

Identifier: 19.6
Parent bin: tetrapyrrole synthesis

Genes assigned to this bin (2):
- CHLRE_09g409100v5 (uncharacterized protein)
- CHLRE_16g675000v5 (uncharacterized protein)
